# Cytoskeleton organisation > cytoskeleton-plasma membrane-cell wall interface > microtubule - plasma membrane linkage regulator (IQD13)

Organism: Carpinus fangiana
Source: MapMan bin assignment (PLAZA 5.0)

Genes assigned to this bin (1):
- Cfa015272

Identifier: 20.6.2
Parent bin: Cytoskeleton organisation > cytoskeleton-plasma membrane-cell wall interface
